Organism: Anaerolinea thermophila UNI-1. Proteins placed by automatic annotation (unreviewed entries).

Sub-pathway: S-methyl-5-thio-alpha-D-ribose 1-phosphate from S-methyl-5'-thioadenosine (phosphorylase route)
Step 1 of 1: S-methyl-5'-thioadenosine phosphorylase (EC 2.4.2.28). Genes: mtaP (ANT_11390, E8N409)
  S-methyl-5'-thioadenosine + phosphate = 5-(methylsulfanyl)-alpha-D-ribose 1-phosphate + adenine [RHEA:11852]

Sub-pathway: L-methionine from S-methyl-5-thio-alpha-D-ribose 1-phosphate
Step 1 of 6: S-methyl-5-thioribose-1-phosphate isomerase (EC 5.3.1.23). Genes: mtnA (ANT_16190, E8N5D1)
  5-(methylsulfanyl)-alpha-D-ribose 1-phosphate = 5-(methylsulfanyl)-D-ribulose 1-phosphate [RHEA:19989]

Pathway: L-methionine biosynthesis via salvage pathway (amino-acid biosynthesis) in Anaerolinea thermophila UNI-1.
